free phenylpropanoid acid biosynthesis

Organism: Zea mays Ms71
Source: MaizeGDB_E2P2_Ms71 E2P2 pathway table (computationally predicted pathway/genome database)

Reactions in order:
1. H+ + 4-coumarate + NADPH + dioxygen => trans-caffeate + H2O + NADP+ (EC 1.14.14.96; RXN-1103)
   no enzyme is linked to this step in the database
2. S-adenosyl-L-methionine + trans-caffeate => H+ + ferulate + S-adenosyl-L-homocysteine (EC 2.1.1.68; RXN-1104)
   enzyme: caffeate O-methyltransferase, encoded by Zm00035ab177820
3. H+ + ferulate + NADPH + dioxygen => 5-hydroxyferulate + H2O + NADP+ (EC 1.14.14; RXN-1121)
   no enzyme is linked to this step in the database
4. S-adenosyl-L-methionine + 5-hydroxyferulate => H+ + sinapate + S-adenosyl-L-homocysteine (EC 2.1.1.68; RXN-3422)
   no enzyme is linked to this step in the database

Genes (1): Zm00035ab177820

Identifier: PWY-2181
Pathway class: Cinnamate Biosynthesis
Linked pathways: sinapate -> sinapate ester biosynthesis; trans-cinnamate -> phenylpropanoid biosynthesis -> phenylpropanoid biosynthesis, initial reactions; 4-coumarate -> phenylpropanoid biosynthesis, initial reactions -> flavonoid biosynthesis
Evidence in the reference record: experimental
References: PMID 15725058, 15472080, 14729911

Summary (from the reference record of this pathway):
The pathway depicted here is believed of less significance in planta. The formation of hydroxycinnamic acids, at least ferulic acid and sinapic acid has been demonstrated not to occur via the free phenylpropanoid acids (this pathway) but via the metabolic sequence described in the ferulate amd sinapate biosynthesis (ferulate and sinapate biosynthesis). However, the existence of this pathway cannot entirely ruled out since mutants defective in the key enzyme presumably generating ferulic acid and sinapic acid [PMID 14729911] still possess small amounts of corresponding hydroxycinnamic acid esters. The free phenylpropanoid acid biosynthesis pathway generates simple hydroxycinnamic acids, containing the characteristic C6C3 phenylpropane skeleton, as found in cinnamic acids (cinnamic acid, caffeic acid, sinapic acid) and their descendants in the lignin biosynthetic route, coumaryl alcohol, coniferyl alcohol, and sinapyl alcohol. Moreover, the phenylpropanoid pathway is the origin of more complex secondary compounds such as flavonoids, isoflavonoids and stilbenes, formed by condensation with phenylpropanoids and malonyl coenzyme A. More compound classes derived from phenylpropanoids include sinapate esters, condendsed tannins, anthocyanins, coumarins, and benzoic acids. Some phenylpropanoids such as lignins, hydroxycinnamic acids and flavonoids are ubiquitous distributed in higher plants whereas other classes, like the isoflavonoids and stilbenes have a more restricted distribution within the plant kingdom. The functions of phenylpropanoid vary as much as their structural composition. Phenylpropanoids serve as pigments, phytoalexins, phytoanticipins, UV protectants and signal molecules between plant and microbes, they can polymerize and fulfill functions of cell wall stability, provide structures for evapotranspiration (lignin) and protect plants against loss of water (cutin, suberin). It has been argued for a long time that the enzymes of the phenylpropanoid pathway are organized in one or more enzyme complexes. Phenylpropanoid metabolism is largly unique to plants, and although quite complex one of the best-studied pathways in plants. There is now evidence for the coordinated expression of genes and enzymes, channeling intermediates into a controlled metabolic flux which triggers the subsequent pathways in a concerted manner [PMID 15725058]. Dixon's group [PMID 15472080] could demonstrate the existence of a multi-enzyme complex for the coordinated action of phenylalanine ammonia lyase (PAL) and cinnamte-4-hydroxylase (C4H) controlling the flux of intermediates in the phenylpropanoid biosynthesis.
